Glycine biosynthesis in Cryobacterium luteum

Class: Amino-acid biosynthesis. Proteins placed by automatic annotation (unreviewed entries).

Sub-pathway: glycine from L-serine
Step 1 of 1: glycine hydroxymethyltransferase (EC 2.1.2.1). Genes: glyA (E3O10_10765, A0A5F0D6T2)
  (6R)-5,10-methylene-5,6,7,8-tetrahydrofolate + glycine + H2O = (6S)-5,6,7,8-tetrahydrofolate + L-serine [RHEA:15481]
